Organism: Populus trichocarpa
Source: PlantRegMap
Method: promoter motif matches that lie in conserved elements or pass the FunTFBS conservation filter

Targets with a functional binding site (FunTFBS) (32):
Potri.019G082900, Potri.009G102800, Potri.004G225200, Potri.013G046600, Potri.013G139700, Potri.016G009200, Potri.010G192900, Potri.003G076800, Potri.004G056300, Potri.011G155400, Potri.007G025300, Potri.001G157600, Potri.012G045300, Potri.012G132700, Potri.017G060400, Potri.012G105700, Potri.T134600, Potri.004G232200, Potri.018G051200, Potri.002G102700, Potri.T130400, Potri.010G160200, Potri.018G085500, Potri.003G155300, Potri.008G203400,
Potri.009G027100, Potri.006G167900, Potri.013G054000, Potri.002G086500, Potri.004G127200, Potri.006G106000, Potri.013G103900

Targets with a motif in a conserved element (81):
Potri.006G140600, Potri.002G143600, Potri.010G051200, Potri.005G052000, Potri.009G009300, Potri.015G021900, Potri.010G051300, Potri.006G119700, Potri.004G227300, Potri.001G258700, Potri.012G022600, Potri.002G041200, Potri.006G021400, Potri.017G040200, Potri.013G074700, Potri.007G102400, Potri.003G144900, Potri.001G114200, Potri.001G031400, Potri.011G003300, Potri.006G000700, Potri.012G027700, Potri.016G025200, Potri.008G155600, Potri.003G112700,
Potri.012G106000, Potri.013G111700, Potri.010G229200, Potri.010G166200, Potri.018G080800, Potri.013G124200, Potri.009G120800, Potri.001G114300, Potri.009G048700, Potri.002G106400, Potri.006G007800, Potri.001G440300, Potri.T146000, Potri.018G018200, Potri.010G144700, Potri.003G171400, Potri.015G039600, Potri.001G027400, Potri.008G089000, Potri.T078600, Potri.001G235200, Potri.002G148600, Potri.013G112800, Potri.006G267500, Potri.013G110800,
Potri.007G012900, Potri.006G117200, Potri.006G020800, Potri.008G177100, Potri.014G100100, Potri.003G133300, Potri.T120600, Potri.009G053900, Potri.001G101200, Potri.013G067000, Potri.015G096000, Potri.003G061300, Potri.018G080100, Potri.009G143700, Potri.003G214100, Potri.010G161500, Potri.008G181400, Potri.001G165000, Potri.005G171400, Potri.012G015700, Potri.005G116800, Potri.013G139600, Potri.006G203800, Potri.007G146500, Potri.005G221900,
Potri.019G031400, Potri.011G169100, Potri.013G000300, Potri.008G175200, Potri.001G060500, Potri.001G199700

Regulon: Potri.010G099100 targets
